Organism: Litoreibacter arenae DSM 19593. Proteins placed by automatic annotation (unreviewed entries).

Sub-pathway: pyridoxal 5'-phosphate from pyridoxine 5'-phosphate
Step 1 of 1: pyridoxal 5'-phosphate synthase (EC 1.4.3.5). Genes: pdxH (thalar_01805, S9QHD5)
  pyridoxine 5'-phosphate + O2 = pyridoxal 5'-phosphate + H2O2 [RHEA:15149]
  pyridoxamine 5'-phosphate + O2 + H2O = pyridoxal 5'-phosphate + H2O2 + NH4(+) [RHEA:15817]

Pathway: pyridoxal 5'-phosphate salvage (cofactor metabolism) in Litoreibacter arenae DSM 19593.
